MapMan bin: External stimuli response > light > red/far red light > phytochrome photoreceptor (PHY)
Species: Miscanthus sinensis
Database: MapMan bin assignment (PLAZA 5.0)
Identifier: 26.1.1.1
Parent bin: External stimuli response > light > red/far red light

Genes assigned to this bin (7):
Misin01G101700, Misin02G068800, Misin02G089000, Misin02G366700, Misin05G257400, Misin06G241900, Misin10G106300
